Protein biosynthesis > ribosome biogenesis > large ribosomal subunit (LSU) > LSU processome > pre-60S ribosomal subunit nuclear export > export factor (NMD3)
Ceratophyllum demersum, MapMan bin assignment (PLAZA 5.0)

Identifier: 17.1.2.2.2.5
Parent bin: Protein biosynthesis > ribosome biogenesis > large ribosomal subunit (LSU) > LSU processome > pre-60S ribosomal subunit nuclear export

Genes assigned to this bin (2):
- CDE03G0120
- CDE06G1584
